AGORA2 Bacillus subtilis subsp spizizenii ATCC 6633: Alanine and aspartate metabolism
Organism: Bacillus subtilis subsp spizizenii ATCC 6633
11 reactions and 21 genes.

- L-alanine + glyoxylate => Glycine + Pyruvate in the cytosol. Alanine glyoxylate aminotransferase (irreversible) (EC 2.6.1.44), encoded by BSU6633_RS08600 and BSU6633_RS08600.
- L-alanine + H2O + NAD+ => H+ + NADH + Ammonium + Pyruvate in the cytosol. L-alanine dehydrogenase (EC 1.4.1.1), encoded by 703612.3.1296.peg.
- L-alanine <=> D-alanine in the cytosol. Alanine Racemase (EC 5.1.1.1), encoded by 703612.3.1524.peg or 703612.3.3393.peg.
- 2 D-alanine + ATP => ADP + D-Alanyl-D-alanine + H+ + phosphate in the cytosol. D-alanine--D-alanine ligase (EC 6.3.2.4), no gene assigned.
- D-alanine + FAD + H2O => FADH2 + Ammonium + Pyruvate in the cytosol. D-Amino acid dehydrogenase (EC 1.4.99.1), encoded by BSU6633_RS08655 or BSU6633_RS05545.
- N(omega)-(L-Arginino)succinate <=> L-arginine + Fumarate in the cytosol. Argininosuccinate Lyase (EC 4.3.2.1), encoded by 703612.3.2625_26.peg or 703612.3.648_25.peg.
- L-aspartate + ATP + L-citrulline => AMP + N(omega)-(L-Arginino)succinate + H+ + Diphosphate in the cytosol. Argininosuccinate Synthase (EC 6.3.4.5), encoded by 703612.3.2624_23.peg.
- L-aspartate + ATP + L-glutamine + H2O => AMP + L-asparagine + L-glutamate + H+ + Diphosphate in the cytosol. Asparagine Synthase (Glutamine-Hydrolysing) (EC 6.3.5.4), encoded by 703612.3.2512_12.peg or 703612.3.3061_14.peg.
- L-asparagine + H2O => L-aspartate + Ammonium in the cytosol. L-Asparagine Amidohydrolase / Cyanoamino Acid Metabolism / Nitrogen Metabolism Ec:3.5.1.1 Ec:3.5.1.38, encoded by 703612.3.2839_16.peg.
- L-aspartate => Fumarate + Ammonium in the cytosol. L-aspartase (EC 4.3.1.1), encoded by BSU6633_RS06025.
- 2-Oxoglutarate + L-aspartate <=> L-glutamate + Oxaloacetate in the cytosol. Aspartate Transaminase (EC 2.6.1.1), encoded by 703612.3.1345.peg or 703612.3.1954.peg or 703612.3.2932.peg or 703612.3.3070.peg or 703612.3.3275.peg or 703612.3.3444.peg or 703612.3.3463.peg or 703612.3.3590.peg.

Genes: BSU6633_RS08600, 703612.3.1296.peg, 703612.3.1524.peg, 703612.3.3393.peg, 703612.3.2625_26.peg, 703612.3.648_25.peg, 703612.3.2624_23.peg, 703612.3.2512_12.peg, 703612.3.3061_14.peg, BSU6633_RS06025, 703612.3.1345.peg, 703612.3.1954.peg, 703612.3.2932.peg, 703612.3.3070.peg, 703612.3.3275.peg, 703612.3.3444.peg, 703612.3.3463.peg, 703612.3.3590.peg, BSU6633_RS08655, BSU6633_RS05545, 703612.3.2839_16.peg